MapMan bin: Secondary metabolism > phenolics > flavonoid biosynthesis
Species: Capsicum annuum
Database: MapMan bin assignment (PLAZA 5.0)
Identifier: 9.2.2
Parent bin: Secondary metabolism > phenolics
Child terms with annotated genes: Secondary metabolism > phenolics > flavonoid biosynthesis > polyketide/acetate pathway (5); Secondary metabolism > phenolics > flavonoid biosynthesis > anthocyanidins (2); Secondary metabolism > phenolics > flavonoid biosynthesis > chalcones (8); Secondary metabolism > phenolics > flavonoid biosynthesis > flavanones (2); Secondary metabolism > phenolics > flavonoid biosynthesis > flavones (2); Secondary metabolism > phenolics > flavonoid biosynthesis > dihydroflavonols (3); Secondary metabolism > phenolics > flavonoid biosynthesis > flavonols (2); Secondary metabolism > phenolics > flavonoid biosynthesis > flavonol glycosides (1); Secondary metabolism > phenolics > flavonoid biosynthesis > aurones (9); Secondary metabolism > phenolics > flavonoid biosynthesis > isoflavonoids (5)

Secondary metabolism > phenolics > flavonoid biosynthesis > polyketide/acetate pathway (5):
CAN.G119.4, CAN.G164.16, CAN.G481.43, CAN.G500.85, CAN.G694.28

Secondary metabolism > phenolics > flavonoid biosynthesis > anthocyanidins (2):
CAN.G981.63 CAN.G358.55

Secondary metabolism > phenolics > flavonoid biosynthesis > chalcones (8):
CAN.G765.1, CAN.G771.60, CAN.G500.76, CAN.G2130.3, CAN.G2130.2, CAN.G305.32, CAN.G706.18, CAN.G728.4

Secondary metabolism > phenolics > flavonoid biosynthesis > flavanones (2):
- CAN.G184.19
- CAN.G203.51

Secondary metabolism > phenolics > flavonoid biosynthesis > flavones (2):
- CAN.G65.151
- CAN.G303.26

Secondary metabolism > phenolics > flavonoid biosynthesis > dihydroflavonols (3):
CAN.G1274.2, CAN.G546.68, CAN.G479.13

Secondary metabolism > phenolics > flavonoid biosynthesis > flavonols (2):
CAN.G363.25, CAN.G734.3

Secondary metabolism > phenolics > flavonoid biosynthesis > flavonol glycosides (1):
CAN.G1039.9

Secondary metabolism > phenolics > flavonoid biosynthesis > aurones (9):
- CAN.G195.49
- CAN.G195.45
- CAN.G1627.25
- CAN.G195.35
- CAN.G1458.2
- CAN.G195.51
- CAN.G1227.25
- CAN.G497.39
- CAN.G195.38

Secondary metabolism > phenolics > flavonoid biosynthesis > isoflavonoids (5):
- CAN.G668.21
- CAN.G668.18
- CAN.G394.15
- CAN.G394.16
- CAN.G1377.8
